L-leucine biosynthesis in Endocarpon pusillum

Class: Amino-acid biosynthesis. Proteins placed by automatic annotation (unreviewed entries).

Sub-pathway: L-leucine from 3-methyl-2-oxobutanoate
Step 2 of 4: 3-isopropylmalate dehydratase (EC 4.2.1.33). Genes: GJ744_007648 (A0A8H7AIA9)
  (2R,3S)-3-isopropylmalate = (2S)-2-isopropylmalate [RHEA:32287]
Step 3 of 4: 3-isopropylmalate dehydrogenase (EC 1.1.1.85). Genes: GJ744_007500 (A0A8H7AIN6)
  (2R,3S)-3-isopropylmalate + NAD(+) = 4-methyl-2-oxopentanoate + CO2 + NADH [RHEA:32271]
